RNA polymerase in Thermodesulfomicrobium WS

Genome GCF_027925145.1 (Thermodesulfobacteriota); 7 of 16 orthologous groups present.

- RpoA, DNA-directed RNA polymerase, alpha subunit/40 kD subunit (COG0202): QMF81_RS00775 (WP_281751091.1, 347 aa)
- RpoB, DNA-directed RNA polymerase, beta subunit/140 kD subunit (COG0085): QMF81_RS00940 (WP_281751149.1, 1368 aa)
- RpoC, DNA-directed RNA polymerase, beta' subunit/160 kD subunit (COG0086): QMF81_RS00935 (WP_281751147.1, 1384 aa)
- RpoD, DNA-directed RNA polymerase, sigma subunit (sigma70/sigma32) (COG0568): QMF81_RS06580 (WP_281749944.1, 586 aa), QMF81_RS07530 (WP_281750158.1, 344 aa)
- RpoN, DNA-directed RNA polymerase specialized sigma subunit, sigma54 homolog (COG1508): QMF81_RS08015 (WP_281750270.1, 477 aa)
- RpoZ, DNA-directed RNA polymerase, subunit K/omega (COG1758): QMF81_RS02830 (WP_281751828.1, 77 aa)
- FliA, DNA-directed RNA polymerase specialized sigma subunit (COG1191): QMF81_RS02795 (WP_281751817.1, 238 aa)
Not found in this genome: RpoE (COG1595), RpoE (COG3343), RpoEps (COG5503), RpoF (COG1460), RPB5 (COG2012), RPB7 (COG1095), RPB9 (COG1594), RPB11 (COG1761), RPC10 (COG1996)
